A KEGG organism pathway
Organism: Suttonella sp. R2A3 (Prokaryotes > Bacteria > other Gammaproteobacteria > Suttonella)
The steps and any description are KEGG's general ones. This genome's genes are matched to them by orthology.

Reactions
  Succinate semialdehyde => Succinate. Succinate semialdehyde + NAD+ + H2O <=> Succinate + NADH + H+ (R00713, EC 1.2.1.16). Catalysed by succinate-semialdehyde dehydrogenase / glutarate-semialdehyde dehydrogenase: L0B52_05360, L0B52_07895.
  Succinate semialdehyde => Succinate. Succinate semialdehyde + NADP+ + H2O <=> Succinate + NADPH + H+ (R00714, EC 1.2.1.16, 1.2.1.79). Catalysed by succinate-semialdehyde dehydrogenase / glutarate-semialdehyde dehydrogenase: L0B52_05360, L0B52_07895.
  L-Glutamate <=> Ammonia + 2-Oxoglutarate. L-Glutamate + NAD+ + H2O <=> 2-Oxoglutarate + Ammonia + NADH + H+ (R00243, EC 1.4.1.2). Catalysed by glutamate dehydrogenase: L0B52_08805.
  L-Glutamate <=> Ammonia + 2-Oxoglutarate. L-Glutamate + NADP+ + H2O <=> 2-Oxoglutarate + Ammonia + NADPH + H+ (R00248, EC 1.4.1.13, 1.4.1.4). Catalysed by glutamate dehydrogenase (NADP+): gdhA (L0B52_02575); glutamate synthase (NADPH) large chain: L0B52_02985.
  L-Glutamine + 2-Oxoglutarate => L-Glutamate. 2 L-Glutamate + NADP+ <=> L-Glutamine + 2-Oxoglutarate + NADPH + H+ (R00114, EC 1.4.1.13). Catalysed by glutamate synthase (NADPH) large chain: L0B52_02985.
  L-Glutamate => L-Glutamine. ATP + L-Glutamate + Ammonia <=> ADP + Orthophosphate + L-Glutamine (R00253, EC 6.3.1.2). Catalysed by glutamine synthetase: glnA (L0B52_08975).
  L-Glutamine => Ammonia + L-Glutamate. L-Glutamine + H2O <=> L-Glutamate + Ammonia (R00256, EC 6.3.5.5). Catalysed by carbamoyl-phosphate synthase large subunit: carB (L0B52_07365); carbamoyl-phosphate synthase small subunit: carA (L0B52_07375).
  L-Glutamine => Carbamoyl phosphate. 2 ATP + L-Glutamine + HCO3- + H2O <=> 2 ADP + Orthophosphate + L-Glutamate + Carbamoyl phosphate (R00575, EC 6.3.5.5). Catalysed by carbamoyl-phosphate synthase large subunit: carB; carbamoyl-phosphate synthase small subunit: carA.
  L-Glutamine => D-Glucosamine 6-phosphate. L-Glutamine + D-Fructose 6-phosphate <=> L-Glutamate + D-Glucosamine 6-phosphate (R00768, EC 2.6.1.16). Catalysed by glutamine---fructose-6-phosphate transaminase (isomerizing): L0B52_09230, glmS (L0B52_08200).
  L-Glutamine => 5-Phosphoribosylamine. 5-Phosphoribosylamine + Diphosphate + L-Glutamate <=> L-Glutamine + 5-Phospho-alpha-D-ribose 1-diphosphate + H2O (R01072, EC 2.4.2.14). Catalysed by amidophosphoribosyltransferase: purF (L0B52_06590).
  (S)-1-Pyrroline-5-carboxylate <=> L-Glutamate. (S)-1-Pyrroline-5-carboxylate + NAD+ + 2 H2O <=> L-Glutamate + NADH + H+ (R00707, EC 1.2.1.88). Catalysed by RHH-type transcriptional regulator, proline utilization regulon repressor / proline dehydrogenase / delta 1-pyrroline-5-carboxylate dehydrogenase: putA (L0B52_06975).
  (S)-1-Pyrroline-5-carboxylate <=> L-Glutamate. (S)-1-Pyrroline-5-carboxylate + NADP+ + 2 H2O <=> L-Glutamate + NADPH + H+ (R00708, EC 1.2.1.88). Catalysed by RHH-type transcriptional regulator, proline utilization regulon repressor / proline dehydrogenase / delta 1-pyrroline-5-carboxylate dehydrogenase: putA.
  L-Alanine <=> Pyruvate. L-Alanine + 2-Oxoglutarate <=> Pyruvate + L-Glutamate (R00258, EC 2.6.1.2). Catalysed by alanine-synthesizing transaminase: L0B52_09010.
  Pyruvate => L-Alanine. L-Alanine + NAD+ + H2O <=> Pyruvate + Ammonia + NADH + H+ (R00396, EC 1.4.1.1). Catalysed by alanine dehydrogenase: ald (L0B52_05715).
  L-Asparagine => L-Aspartate. L-Asparagine + H2O <=> L-Aspartate + Ammonia (R00485, EC 3.5.1.1). Catalysed by L-asparaginase: L0B52_01285.
  L-Aspartate => Fumarate. L-Aspartate <=> Fumarate + Ammonia (R00490, EC 4.3.1.1). Catalysed by aspartate ammonia-lyase: aspA (L0B52_07625).
  L-Aspartate => N6-(1,2-Dicarboxyethyl)-AMP. GTP + IMP + L-Aspartate <=> GDP + Orthophosphate + N6-(1,2-Dicarboxyethyl)-AMP (R01135, EC 6.3.4.4). Catalysed by adenylosuccinate synthase: L0B52_01795.
  N6-(1,2-Dicarboxyethyl)-AMP => Fumarate. N6-(1,2-Dicarboxyethyl)-AMP <=> Fumarate + AMP (R01083, EC 4.3.2.2). Catalysed by adenylosuccinate lyase: purB (L0B52_01985).
  L-Aspartate => N-Carbamoyl-L-aspartate. Carbamoyl phosphate + L-Aspartate <=> Orthophosphate + N-Carbamoyl-L-aspartate (R01397, EC 2.1.3.2). Catalysed by aspartate carbamoyltransferase catalytic subunit: pyrB (L0B52_04870).
  L-Aspartate => N-(L-Arginino)succinate. ATP + L-Citrulline + L-Aspartate <=> AMP + Diphosphate + N-(L-Arginino)succinate (R01954, EC 6.3.4.5). Catalysed by argininosuccinate synthase: L0B52_05745.
  N-(L-Arginino)succinate => Fumarate. N-(L-Arginino)succinate <=> Fumarate + L-Arginine (R01086, EC 4.3.2.1). Catalysed by argininosuccinate lyase: argH (L0B52_00750).

Name of this pathway: Alanine, aspartate and glutamate metabolism - Suttonella sp. R2A3
KEGG pathway sutr00250
Class: Metabolism > Amino acid metabolism
